Photosynthesis > photophosphorylation > linear electron flow > ferredoxin-NADP reductase (FNR) activity > FNR membrane-tethering > FNR-interacting protein (TIC62)
Petunia axillaris, MapMan bin assignment (PLAZA 5.0)

Identifier: 1.1.5.2.2.2
Parent bin: Photosynthesis > photophosphorylation > linear electron flow > ferredoxin-NADP reductase (FNR) activity > FNR membrane-tethering

Genes assigned to this bin (1):
- Peaxi162Scf00003g01433
